A KEGG organism pathway
Organism: Sphingobium chlorophenolicum (Prokaryotes > Bacteria > Alphaproteobacteria > Sphingobium)
Genes are placed on KEGG's reference pathway by orthology. The organism may not use every step.

Reactions
  Feruloyl-CoA => 4-Hydroxy-3-methoxyphenyl-beta-hydroxypropanoyl-CoA. Feruloyl-CoA + H2O <=> 4-Hydroxy-3-methoxyphenyl-beta-hydroxypropanoyl-CoA (R05772, EC 4.1.2.61). Catalysed by feruloyl-CoA hydratase/lyase: Sphch_3903.
  4-Hydroxy-3-methoxyphenyl-beta-hydroxypropanoyl-CoA <=> 4-Hydroxy-3-methoxy-benzaldehyde + Acetyl-CoA (R05773, EC 4.1.2.61). Catalysed by feruloyl-CoA hydratase/lyase: Sphch_3903.

The pathway described above: Biosynthesis of various alkaloids - Sphingobium chlorophenolicum
KEGG pathway sch00996
Class: Metabolism > Biosynthesis of other secondary metabolites
